AGORA2 Oxalobacter formigenes HOxBLS: genome-scale metabolic model of Oxalobacter formigenes HOxBLS (version 2.01)
AGORA2 reconstructs the metabolism of human-associated microbes: drafts from KBase/ModelSEED refined with the DEMETER pipeline (Heinken et al. 2023, PMID 36658342).

The model has 956 reactions, 919 metabolites and 539 genes. Metabolites by compartment: cytoplasm 789, extracellular 65, periplasm 65.
Reactions are grouped by the subsystem they have in other AGORA2 strains.

Subsystems (reactions, genes):
- Transport, periplasmatic: 128, 0
- Fatty acid synthesis: 113, 8
- Glycerophospholipid metabolism: 103, 11
- Exchange/demand reaction: 79, 109
- Nucleotide interconversion: 46, 22
- Lipopolysaccharide biosynthesis: 30, 19
- Folate metabolism: 27, 20
- Glycolysis/gluconeogenesis: 24, 23
- Cell wall biosynthesis: 22, 17
- Valine, leucine, and isoleucine metabolism: 21, 13
- Methionine and cysteine metabolism: 18, 18
- Peptide metabolism: 18, 4
- Biotin metabolism: 16, 7
- Glycine, serine, alanine, and threonine metabolism: 14, 12
- Terpenoid backbone biosynthesis: 13, 9
- Pyruvate metabolism: 12, 16
- Vitamin B2 metabolism: 12, 12
- Histidine metabolism: 12, 11
- Glyoxylate and dicarboxylate metabolism: 12, 9
- Citric acid cycle: 11, 9
- Lysine metabolism: 11, 11
- Arginine and proline metabolism: 11, 10
- CoA synthesis: 11, 10
- Purine synthesis: 11, 10
- Thiamine metabolism: 11, 13
- Pyrimidine synthesis: 11, 17
- NAD metabolism: 11, 8
- Phenylalanine metabolism: 11, 10
- Glutamate metabolism: 9, 10
- Starch and sucrose metabolism: 9, 6
- Tryptophan metabolism: 9, 16
- Pentose phosphate pathway: 8, 6
- Alanine and aspartate metabolism: 7, 8
- Urea cycle: 6, 6
- Vitamin B6 metabolism: 5, 4
- Glutathione metabolism: 5, 6
- Ubiquinone and other terpenoid-quinone biosynthesis: 5, 4
- Aminosugar metabolism: 5, 6
- Unassigned: 5, 3
- Nucleotide salvage pathway: 4, 3
- Drug metabolism: 4, 2
- Pyrimidine catabolism: 4, 3
- Tyrosine metabolism: 4, 4
- Purine catabolism: 3, 3
- Pentose and glucuronate interconversions: 3, 3
- Beta-alanine metabolism: 3, 2
- Fatty acid oxidation: 3, 5
- Propanoate metabolism: 3, 3
- Vitamin B12 metabolism: 3, 2
- Tetrahydrobiopterin metabolism: 3, 2
- Inositol phosphate metabolism: 3, 1
- Transport: 2, 0
- Cholesterol metabolism: 2, 2
- Fructose and mannose metabolism: 2, 2
- Respiration: 2, 0
- Nucleotide sugar metabolism: 2, 4
- Galactose metabolism: 2, 4
- Others: 2, 8
- Reactions with no subsystem: 2, 0
- ROS detoxification: 2, 2
- tRNA Charging: 1, 1
- Miscellaneous: 1, 1
- Oxidative phosphorylation: 1, 1
- Butanoate metabolism: 1, 1
- Sulfur metabolism: 1, 3
- Heme synthesis: 1, 1

Biomass reaction biomass525: 0.0078094 acyl carrier protein + 0.092476 Peptidoglycan polymer (n subunits) + 0.50006 L-alanine + 0.0078094 S-Adenosyl-L-methionine + 0.28827 L-arginine + 0.23468 L-asparagine + 0.23468 L-aspartate + 40.1701 ATP + 0.0078094 calcium(2+) + 0.0078094 Chloride + 0.0078094 Coenzyme A + 0.0078094 Co2+ + 0.025039 core oligosaccharide lipid A + 0.12988 CTP + 0.0078094 Cu2+ + 0.08898 L-cysteine + 0.011747 dATP + 0.011747 dCTP + 0.011747 dGTP + DNA replication + 0.02504 dTDP-L-rhamnose + 0.011747 dTTP + 0.0078094 Flavin adenine dinucleotide oxidized + 0.0078094 Fe2+ + 0.0078094 Fe3+ + 0.25601 L-glutamine + 0.25601 L-glutamate + 0.5958 Glycine + 0.2091 GTP + 34.7965 Water + 0.092623 L-histidine + 0.28255 L-isoleucine + 0.0078094 potassium + 0.02504 KDO(2)-lipid IV(A) with laurate + 0.43866 L-leucine + 0.33355 L-lysine + 0.14934 L-methionine + 0.0078094 magnesium + 0.0078094 Mn2+ + 0.0078094 Nicotinamide adenine dinucleotide + 0.0078094 Nicotinamide adenine dinucleotide phosphate + 0.18056 L-phenylalanine + 0.21543 L-proline + Protein biosynthesis + 0.0078094 Pyridoxal 5-phosphate + 0.0078094 Riboflavin + RNA transcription + 0.2097 L-serine + 0.0078094 sulfate + 0.24665 L-threonine + 0.055157 L-tryptophan + 0.13425 L-tyrosine + 0.092476 Undecaprenyl diphosphate + 0.14027 UTP + 0.4116 L-valine + 0.0078094 Zinc => 0.092476 Peptidoglycan polymer (n-1 subunits) + 40 ADP + 0.0078094 apoprotein + Produced biomass + 40 proton + 39.9922 hydrogenphosphate + 0.6024 Diphosphate